Organism: Oryza officinalis

Inferred computationally, by protein orthology, from the curated rice pathway; names of forms and residue numbers follow that pathway's proteins.

Steps in order:

(1) homoserine kinase
Inputs: homoserine + ATP
Outputs: O-phospho-L-homoserine + ADP
Location: plastid stroma
Catalyst: OfLcomp26175_c0_seq1 [cytosol], homoserine kinase activity (EC 2.7.1.39)
Where:
  homoserine = L-homoserine
Follows, from another pathway: homoserine dehydrogenase
Next: step 2

(2) threonine synthase
Inputs: O-phospho-L-homoserine + H2O
Outputs: Pi + L-Thr
Location: cytosol
Catalyst: Homologues of threonine synthase (LOC_OS01G49890.1), threonine synthase activity (EC 4.2.3.1)
Where:
  L-Thr = L-threonine zwitterion
  Homologues of threonine synthase (LOC_OS01G49890.1) = any of OfLcomp6656_c0_seq2, OfLcomp6656_c0_seq1

Participating genes (3): OfLcomp26175_c0_seq1, OfLcomp6656_c0_seq1, OfLcomp6656_c0_seq2

Name of the pathway: Threonine biosynthesis from homoserine
Plant Reactome R-OOF-1119262; GO: L-threonine biosynthetic process (GO:0009088)

Part of: Amino acid biosynthesis